C21-steroid hormone metabolism in Uria aalge

Class: Lipid metabolism. Proteins placed by automatic annotation (unreviewed entries).

Member: cholesterol monooxygenase (side-chain-cleaving) (EC 1.14.15.6). Genes: Cyp11a1_1 (URIAAL_R15634, A0A7L3UHU9), Cyp11a1_0 (URIAAL_R05311, A0A7L3UKL0)
  6 reduced [adrenodoxin] + cholesterol + 3 O2 + 6 H(+) = 4-methylpentanal + pregnenolone + 6 oxidized [adrenodoxin] + 4 H2O [RHEA:35739]
